Organism: Spirodela polyrhiza
Source: MapMan bin assignment (PLAZA 5.0)

Genes assigned to this bin (1):
- Spipo17G0016300

MapMan bin: Protein biosynthesis > ribosome biogenesis > rRNA biosynthesis > post-transcriptional rRNA modification > methylation > rRNA adenosine dimethylase (DIM1A)
Identifier: 17.1.1.2.1.1
Parent bin: Protein biosynthesis > ribosome biogenesis > rRNA biosynthesis > post-transcriptional rRNA modification > methylation
